Isopentenyl diphosphate biosynthesis via DXP pathway in Pseudomonas fulva 12-X

Class: Isoprenoid biosynthesis. Proteins placed by automatic annotation (unreviewed entries).

Sub-pathway: isopentenyl diphosphate from 1-deoxy-D-xylulose 5-phosphate
Step 1 of 6: 1-deoxy-D-xylulose-5-phosphate reductoisomerase (EC 1.1.1.267). Genes: dxr (Psefu_3426, F6ACE2)
  2-C-methyl-D-erythritol 4-phosphate + NADP(+) = 1-deoxy-D-xylulose 5-phosphate + NADPH + H(+) [RHEA:13717]
Step 2 of 6: 2-C-methyl-D-erythritol 4-phosphate cytidylyltransferase (EC 2.7.7.60). Genes: ispD (Psefu_3410, F6ACC6)
  2-C-methyl-D-erythritol 4-phosphate + CTP + H(+) = 4-CDP-2-C-methyl-D-erythritol + diphosphate [RHEA:13429]
Step 3 of 6: 4-(cytidine 5'-diphospho)-2-C-methyl-D-erythritol kinase (EC 2.7.1.148). Genes: ispE (Psefu_0922, F6A9T6)
  4-CDP-2-C-methyl-D-erythritol + ATP = 4-CDP-2-C-methyl-D-erythritol 2-phosphate + ADP + H(+) [RHEA:18437]
Step 4 of 6: 2-C-methyl-D-erythritol 2,4-cyclodiphosphate synthase (EC 4.6.1.12). Genes: ispF (Psefu_3404, F6ABV7)
  4-CDP-2-C-methyl-D-erythritol 2-phosphate = 2-C-methyl-D-erythritol 2,4-cyclic diphosphate + CMP [RHEA:23864]
Step 5 of 6: (E)-4-hydroxy-3-methylbut-2-enyl-diphosphate synthase (flavodoxin) (EC 1.17.7.3). Genes: ispG (Psefu_3292, F6AAY5)
  (2E)-4-hydroxy-3-methylbut-2-enyl diphosphate + oxidized [flavodoxin] + H2O + 2 H(+) = 2-C-methyl-D-erythritol 2,4-cyclic diphosphate + reduced [flavodoxin] [RHEA:43604]
Step 6 of 6: 4-hydroxy-3-methylbut-2-enyl diphosphate reductase (EC 1.17.7.4). Genes: ispH (Psefu_0744, F6AK76)
  isopentenyl diphosphate + 2 oxidized [2Fe-2S]-[ferredoxin] + H2O = (2E)-4-hydroxy-3-methylbut-2-enyl diphosphate + 2 reduced [2Fe-2S]-[ferredoxin] + 2 H(+) [RHEA:24488]
  dimethylallyl diphosphate + 2 oxidized [2Fe-2S]-[ferredoxin] + H2O = (2E)-4-hydroxy-3-methylbut-2-enyl diphosphate + 2 reduced [2Fe-2S]-[ferredoxin] + 2 H(+) [RHEA:24825]
